Pathway: Streptomycin biosynthesis - Coraliomargarita algicola
KEGG pathway calg00521
Organism: Coraliomargarita algicola (Prokaryotes > Bacteria > Verrucomicrobiota > Coraliomargarita)
Derived from the reference map by orthology, which does not show that the pathway is active here.
Only part of this genome's gene assignments is listed here.
Class: Metabolism > Biosynthesis of other secondary metabolites

## dTDP-L-Rha biosynthesis, Glc-1P => dTDP-L-Rha (module M00793, partly present)
(1) D-Glucose 1-phosphate => dTDP-glucose. dTTP + D-Glucose 1-phosphate <=> Diphosphate + dTDP-glucose (R02328, EC 2.7.7.24). Catalysed by glucose-1-phosphate thymidylyltransferase: rfbA (SH580_16315).
(2) dTDP-glucose => dTDP-4-oxo-6-deoxy-D-glucose. dTDP-glucose <=> dTDP-4-oxo-6-deoxy-D-glucose + H2O (R06513, EC 4.2.1.46). Catalysed by dTDP-glucose 4,6-dehydratase: rfbB (SH580_16310).
(3) dTDP-4-oxo-6-deoxy-D-glucose => dTDP-4-dehydro-beta-L-rhamnose. Reaction R06514.
(4) dTDP-4-dehydro-beta-L-rhamnose => dTDP-L-rhamnose. Reaction R02777.

## Further reactions
1D-myo-Inositol 3-phosphate => myo-Inositol. 1D-myo-Inositol 3-phosphate + H2O <=> myo-Inositol + Orthophosphate (R01187, EC 3.1.3.25). Catalysed by myo-inositol-1(or 4)-monophosphatase: SH580_00480.
